Pathway: Pantothenate and CoA biosynthesis - Hymenobacter volaticus
KEGG pathway hvl00770
Organism: Hymenobacter volaticus (Prokaryotes > Bacteria > Bacteroidota > Hymenobacter)
Derived from the reference map by orthology, which does not show that the pathway is active here.
Class: Metabolism > Metabolism of cofactors and vitamins

Pantothenate biosynthesis, valine/L-aspartate => pantothenate (module M00119, complete in this genome):
Step 1: L-Valine <=> 3-Methyl-2-oxobutanoic acid. L-Valine + 2-Oxoglutarate <=> 3-Methyl-2-oxobutanoic acid + L-Glutamate (R01214, EC 2.6.1.42). Catalysed by branched-chain amino acid aminotransferase: MUN86_05240, MUN86_17300.
Step 2: 3-Methyl-2-oxobutanoic acid => 2-Dehydropantoate. 5,10-Methylenetetrahydrofolate + 3-Methyl-2-oxobutanoic acid + H2O <=> Tetrahydrofolate + 2-Dehydropantoate (R01226, EC 2.1.2.11). Catalysed by 3-methyl-2-oxobutanoate hydroxymethyltransferase: panB (MUN86_17700).
Step 3: 2-Dehydropantoate <=> (R)-Pantoate. (R)-Pantoate + NADP+ <=> 2-Dehydropantoate + NADPH + H+ (R02472, EC 1.1.1.169). Catalysed by 2-dehydropantoate 2-reductase: MUN86_15595.
Step 4: New starting compound: L-Aspartate => beta-Alanine. L-Aspartate <=> beta-Alanine + CO2 (R00489, EC 4.1.1.11). Catalysed by aspartate 1-decarboxylase: MUN86_23135.
Step 5: (R)-Pantoate + beta-Alanine => Pantothenate. ATP + (R)-Pantoate + beta-Alanine <=> AMP + Diphosphate + Pantothenate (R02473, EC 6.3.2.1). Catalysed by pantoate--beta-alanine ligase: panC (MUN86_23130).

Coenzyme A biosynthesis, pantothenate => CoA (module M00120, complete in this genome):
Step 1: Pantothenate => D-4'-Phosphopantothenate. ATP + Pantothenate <=> ADP + D-4'-Phosphopantothenate (R03018, EC 2.7.1.33). Catalysed by type III pantothenate kinase: MUN86_23005.
Step 2: D-4'-Phosphopantothenate => (R)-4'-Phosphopantothenoyl-L-cysteine. CTP + D-4'-Phosphopantothenate + L-Cysteine <=> CMP + Diphosphate + (R)-4'-Phosphopantothenoyl-L-cysteine (R04231, EC 6.3.2.5). Catalysed by phosphopantothenoylcysteine decarboxylase / phosphopantothenate---cysteine ligase: MUN86_05070.
Step 3: (R)-4'-Phosphopantothenoyl-L-cysteine => Pantetheine 4'-phosphate. (R)-4'-Phosphopantothenoyl-L-cysteine <=> Pantetheine 4'-phosphate + CO2 (R03269, EC 4.1.1.36). Catalysed by phosphopantothenoylcysteine decarboxylase / phosphopantothenate---cysteine ligase: MUN86_05070.
Step 4: Pantetheine 4'-phosphate <=> Dephospho-CoA. ATP + Pantetheine 4'-phosphate <=> Diphosphate + Dephospho-CoA (R03035, EC 2.7.7.3). Catalysed by pantetheine-phosphate adenylyltransferase: coaD (MUN86_15450).
Step 5: Dephospho-CoA => CoA. ATP + Dephospho-CoA <=> ADP + CoA (R00130, EC 2.7.1.24). Catalysed by dephospho-CoA kinase: coaE (MUN86_21720).

Further reactions:
  CoA + Apo-[acyl-carrier protein] => Acyl-carrier protein + Adenosine 3',5'-bisphosphate. CoA + Apo-[acyl-carrier protein] <=> Adenosine 3',5'-bisphosphate + Acyl-carrier protein (R01625, EC 2.7.8.-). Catalysed by 4'-phosphopantetheinyl transferase: MUN86_07080.
  Acyl-carrier protein => Pantetheine 4'-phosphate + Apo-[acyl-carrier protein]. Acyl-carrier protein + H2O <=> Pantetheine 4'-phosphate + Apo-[acyl-carrier protein] (R01623, EC 3.1.4.14). Catalysed by acyl carrier protein phosphodiesterase: MUN86_12345.
  Pyruvate => (S)-2-Acetolactate. (S)-2-Acetolactate + CO2 <=> 2 Pyruvate (R00226, EC 2.2.1.6). Catalysed by acetolactate synthase I/II/III large subunit: ilvB (MUN86_05250); acetolactate synthase I/III small subunit: ilvN (MUN86_05255).
  (S)-2-Acetolactate => (R)-2,3-Dihydroxy-3-methylbutanoate. (R)-2,3-Dihydroxy-3-methylbutanoate + NADP+ <=> (S)-2-Acetolactate + NADPH + H+ (R04439, EC 1.1.1.86). Catalysed by ketol-acid reductoisomerase: ilvC (MUN86_05260).
  (R)-2,3-Dihydroxy-3-methylbutanoate => 3-Methyl-2-oxobutanoic acid. (R)-2,3-Dihydroxy-3-methylbutanoate <=> 3-Methyl-2-oxobutanoic acid + H2O (R04441, EC 4.2.1.9). Catalysed by dihydroxy-acid dehydratase: ilvD (MUN86_05245).
  Pantetheine => Pantetheine 4'-phosphate. ATP + Pantetheine <=> ADP + Pantetheine 4'-phosphate (R02971, EC 2.7.1.33). Catalysed by type III pantothenate kinase: MUN86_23005.
  N-((R)-Pantothenoyl)-L-cysteine => (R)-4'-Phosphopantothenoyl-L-cysteine. ATP + N-((R)-Pantothenoyl)-L-cysteine <=> ADP + (R)-4'-Phosphopantothenoyl-L-cysteine (R04391, EC 2.7.1.33). Catalysed by type III pantothenate kinase: MUN86_23005.

Modules complete in this genome:
  Valine/isoleucine biosynthesis, pyruvate => valine / 2-oxobutanoate => isoleucine (M00019)
  Pantothenate biosynthesis, valine/L-aspartate => pantothenate (M00119)
  Coenzyme A biosynthesis, pantothenate => CoA (M00120)
